Organism: Candidatus Symbiobacter mobilis CR. Proteins placed by automatic annotation (unreviewed entries).

Member: dTDP-4-dehydrorhamnose 3,5-epimerase (EC 5.1.3.13). Genes: rfbC (Cenrod_2512, U5NAI3)
  dTDP-4-dehydro-6-deoxy-alpha-D-glucose = dTDP-4-dehydro-beta-L-rhamnose [RHEA:16969]
Member: dTDP-4-dehydrorhamnose reductase (EC 1.1.1.133). Genes: rfbD (Cenrod_1501, U5N859)
  dTDP-beta-L-rhamnose + NADP(+) = dTDP-4-dehydro-beta-L-rhamnose + NADPH + H(+) [RHEA:21796]

Pathway: dTDP-L-rhamnose biosynthesis (carbohydrate biosynthesis) in Candidatus Symbiobacter mobilis CR.
